Xylene degradation - Christiangramia flava
KEGG pathway gfl00622
Organism: Christiangramia flava (Prokaryotes > Bacteria > Bacteroidota > Christiangramia)
Derived from the reference map by orthology, which does not show that the pathway is active here.
Class: Metabolism > Xenobiotics biodegradation and metabolism

Reactions
  4-Hydroxy-2-oxopentanoate => Pyruvate + Acetaldehyde. Acetaldehyde + Pyruvate <=> 4-Hydroxy-2-oxopentanoate (R00750, EC 4.1.3.39). Catalysed by 4-hydroxy 2-oxovalerate aldolase: GRFL_0092.
  4-Methylcatechol => 2-Hydroxy-5-methyl-cis,cis-muconic semialdehyde. 4-Methylcatechol + Oxygen <=> 2-Hydroxy-5-methyl-cis,cis-muconic semialdehyde (R05295, EC 1.13.11.2). Catalysed by catechol 2,3-dioxygenase: GRFL_2775.
  2,3-Dihydroxytoluene => 2-Hydroxy-6-keto-2,4-heptadienoate. 2,3-Dihydroxytoluene + Oxygen <=> 2-Hydroxy-6-keto-2,4-heptadienoate (R04089, EC 1.13.11.2). Catalysed by catechol 2,3-dioxygenase: GRFL_2775.
